Cell Envelope Biosynthesis in Halomonas muralis DSM 14789
Subsystem of EMBL GEMs Halomonas muralis DSM 14789, a genome-scale metabolic model of Halomonas muralis DSM 14789. It holds 118 reactions and 48 genes.
The model file names no subsystems; reactions are grouped by the subsystem or pathway that their identifiers have in BiGG, VMH, KEGG or MetaCyc, so a group may be only a fragment of its pathway.

1. 3-oxoacyl-[acyl-carrier-protein] reductase (n-C4:0) (3OAR40), EC 1.1.1.100
   Acetoacetyl-ACP + H+ + NADPH <-> (3R)-3-Hydroxyacyl-[acyl-carrier protein] + NADP+  (cytosol)
   Genes: WP_089724887.1 or WP_089725697.1 or WP_089728846.1 or WP_089728913.1 or WP_089730352.1

2. 3-hydroxyacyl-[acyl-carrier-protein] dehydratase (n-C4:0) (3HAD40), EC 4.2.1.58
   (3R)-3-Hydroxyacyl-[acyl-carrier protein] -> But-2-enoyl-[acyl-carrier protein] + H2O  (cytosol)
   Genes: WP_089730488.1 or WP_089730633.1

3. Enoyl-[acyl-carrier-protein] reductase (NADH) (n-C4:0) (EAR40x), EC 2.3.1.-
   But-2-enoyl-[acyl-carrier protein] + H+ + NADH -> Butyryl-ACP (n-C4:0ACP) + NAD+  (cytosol)
   Genes: WP_089726846.1

4. 3-oxoacyl-[acyl-carrier-protein] synthase (n-C6:0) (3OAS60), EC 2.3.1.86
   Butyryl-ACP (n-C4:0ACP) + H+ + Malonyl-[acyl-carrier protein] -> 3-Oxohexanoyl-[acyl-carrier protein] + Acyl carrier protein + CO2  (cytosol)
   Genes: WP_089724751.1 or WP_089726908.1 or WP_089728669.1 or WP_089728843.1 or WP_089730489.1

5. 3-oxoacyl-[acyl-carrier-protein] reductase (n-C6:0) (3OAR60), EC 2.3.1.86
   3-Oxohexanoyl-[acyl-carrier protein] + H+ + NADPH <-> (R)-3-Hydroxyhexanoyl-[acyl-carrier protein] + NADP+  (cytosol)
   Genes: WP_089724887.1 or WP_089725697.1 or WP_089728846.1 or WP_089728913.1 or WP_089730352.1

6. 3-hydroxyacyl-[acyl-carrier-protein] dehydratase (n-C6:0) (3HAD60), EC 4.2.1.59
   (R)-3-Hydroxyhexanoyl-[acyl-carrier protein] -> H2O + Trans-Hex-2-enoyl-[acyl-carrier protein]  (cytosol)
   Genes: WP_089730488.1 or WP_089730633.1

7. Enoyl-[acyl-carrier-protein] reductase (NADH) (n-C6:0) (EAR60x), EC 2.3.1.-
   H+ + NADH + Trans-Hex-2-enoyl-[acyl-carrier protein] -> Hexanoyl-ACP (n-C6:0ACP) + NAD+  (cytosol)
   Genes: WP_089726846.1

8. 3-oxoacyl-[acyl-carrier-protein] synthase (n-C8:0) (3OAS80), EC 2.3.1.86
   H+ + Hexanoyl-ACP (n-C6:0ACP) + Malonyl-[acyl-carrier protein] -> 3-Oxooctanoyl-[acyl-carrier protein] + Acyl carrier protein + CO2  (cytosol)
   Genes: WP_089724751.1 or WP_089726908.1 or WP_089728669.1 or WP_089728843.1 or WP_089730489.1

9. 3-oxoacyl-[acyl-carrier-protein] reductase (n-C8:0) (3OAR80), EC 2.3.1.86
   3-Oxooctanoyl-[acyl-carrier protein] + H+ + NADPH <-> (R)-3-Hydroxyoctanoyl-[acyl-carrier protein] + NADP+  (cytosol)
   Genes: WP_089724887.1 or WP_089725697.1 or WP_089728846.1 or WP_089728913.1 or WP_089730352.1

10. 3-hydroxyacyl-[acyl-carrier-protein] dehydratase (n-C8:0) (3HAD80), EC 4.2.1.59
   (R)-3-Hydroxyoctanoyl-[acyl-carrier protein] -> H2O + Trans-Oct-2-enoyl-[acyl-carrier protein]  (cytosol)
   Genes: WP_089730488.1 or WP_089730633.1

11. Enoyl-[acyl-carrier-protein] reductase (NADH) (n-C8:0) (EAR80x), EC 2.3.1.-
   H+ + NADH + Trans-Oct-2-enoyl-[acyl-carrier protein] -> NAD+ + Octanoyl-ACP (n-C8:0ACP)  (cytosol)
   Genes: WP_089726846.1

12. 3-oxoacyl-[acyl-carrier-protein] synthase (n-C10:0) (3OAS100), EC 2.3.1.86
   H+ + Malonyl-[acyl-carrier protein] + Octanoyl-ACP (n-C8:0ACP) -> 3-Oxodecanoyl-[acyl-carrier protein] + Acyl carrier protein + CO2  (cytosol)
   Genes: WP_089724751.1 or WP_089726908.1 or WP_089728669.1 or WP_089728843.1 or WP_089730489.1

13. 3-oxoacyl-[acyl-carrier-protein] reductase (n-C10:0) (3OAR100), EC 2.3.1.86
   3-Oxodecanoyl-[acyl-carrier protein] + H+ + NADPH <-> (R)-3-Hydroxydecanoyl-[acyl-carrier protein] + NADP+  (cytosol)
   Genes: WP_089724887.1 or WP_089725697.1 or WP_089728846.1 or WP_089728913.1 or WP_089730352.1

14. 3-hydroxyacyl-[acyl-carrier-protein] dehydratase (n-C10:0) (3HAD100), EC 4.2.1.59
   (R)-3-Hydroxydecanoyl-[acyl-carrier protein] -> H2O + Trans-Dec-2-enoyl-[acyl-carrier protein]  (cytosol)
   Genes: WP_089730488.1 or WP_089730633.1

15. Enoyl-[acyl-carrier-protein] reductase (NADH) (n-C10:0) (EAR100x), EC 2.3.1.-
   H+ + NADH + Trans-Dec-2-enoyl-[acyl-carrier protein] -> Decanoyl-ACP (n-C10:0ACP) + NAD+  (cytosol)
   Genes: WP_089726846.1

16. 3-oxoacyl-[acyl-carrier-protein] synthase (n-C12:0) (3OAS120), EC 2.3.1.86
   Decanoyl-ACP (n-C10:0ACP) + H+ + Malonyl-[acyl-carrier protein] -> 3-Oxododecanoyl-[acyl-carrier protein] + Acyl carrier protein + CO2  (cytosol)
   Genes: WP_089724751.1 or WP_089726908.1 or WP_089728669.1 or WP_089728843.1 or WP_089730489.1

17. 3-oxoacyl-[acyl-carrier-protein] reductase (n-C12:0) (3OAR120), EC 2.3.1.86
   3-Oxododecanoyl-[acyl-carrier protein] + H+ + NADPH <-> (R)-3-Hydroxydodecanoyl-[acyl-carrier protein] + NADP+  (cytosol)
   Genes: WP_089724887.1 or WP_089725697.1 or WP_089728846.1 or WP_089728913.1 or WP_089730352.1

18. 3-hydroxyacyl-[acyl-carrier-protein] dehydratase (n-C12:0) (3HAD120), EC 4.2.1.59
   (R)-3-Hydroxydodecanoyl-[acyl-carrier protein] -> H2O + Trans-Dodec-2-enoyl-[acyl-carrier protein]  (cytosol)
   Genes: WP_089730488.1 or WP_089730633.1

19. Enoyl-[acyl-carrier-protein] reductase (NADH) (n-C12:0) (EAR120x), EC 2.3.1.-
   H+ + NADH + Trans-Dodec-2-enoyl-[acyl-carrier protein] -> Dodecanoyl-ACP (n-C12:0ACP) + NAD+  (cytosol)
   Genes: WP_089726846.1

20. 3-oxoacyl-[acyl-carrier-protein] synthase (n-C14:0) (3OAS140), EC 2.3.1.86
   Dodecanoyl-ACP (n-C12:0ACP) + H+ + Malonyl-[acyl-carrier protein] -> 3-Oxotetradecanoyl-[acyl-carrier protein] + Acyl carrier protein + CO2  (cytosol)
   Genes: WP_089724751.1 or WP_089726908.1 or WP_089728669.1 or WP_089728843.1 or WP_089730489.1

21. 3-oxoacyl-[acyl-carrier-protein] reductase (n-C14:0) (3OAR140), EC 2.3.1.86
   3-Oxotetradecanoyl-[acyl-carrier protein] + H+ + NADPH <-> (R)-3-Hydroxytetradecanoyl-[acyl-carrier protein] + NADP+  (cytosol)
   Genes: WP_089724887.1 or WP_089725697.1 or WP_089728846.1 or WP_089728913.1 or WP_089730352.1

22. 3-hydroxyacyl-[acyl-carrier-protein] dehydratase (n-C14:0) (3HAD140), EC 4.2.1.59
   (R)-3-Hydroxytetradecanoyl-[acyl-carrier protein] -> H2O + Trans-Tetradec-2-enoyl-[acyl-carrier protein]  (cytosol)
   Genes: WP_089730488.1 or WP_089730633.1

23. Enoyl-[acyl-carrier-protein] reductase (NADH) (n-C14:0) (EAR140x), EC 2.3.1.-
   H+ + NADH + Trans-Tetradec-2-enoyl-[acyl-carrier protein] -> Myristoyl-ACP (n-C14:0ACP) + NAD+  (cytosol)
   Genes: WP_089726846.1

24. 3-oxoacyl-[acyl-carrier-protein] synthase (n-C16:0) (3OAS160), EC 2.3.1.86
   H+ + Malonyl-[acyl-carrier protein] + Myristoyl-ACP (n-C14:0ACP) -> 3-Oxohexadecanoyl-[acyl-carrier protein] + Acyl carrier protein + CO2  (cytosol)
   Genes: WP_089724751.1 or WP_089726908.1 or WP_089728669.1 or WP_089728843.1 or WP_089730489.1

25. 3-oxoacyl-[acyl-carrier-protein] reductase (n-C16:0) (3OAR160), EC 2.3.1.86
   3-Oxohexadecanoyl-[acyl-carrier protein] + H+ + NADPH <-> R-3-hydroxypalmitoyl-[acyl-carrier protein] + NADP+  (cytosol)
   Genes: WP_089724887.1 or WP_089725697.1 or WP_089728846.1 or WP_089728913.1 or WP_089730352.1

26. 3-hydroxyacyl-[acyl-carrier-protein] dehydratase (n-C16:0) (3HAD160), EC 4.2.1.59
   R-3-hydroxypalmitoyl-[acyl-carrier protein] -> H2O + Trans-Hexadec-2-enoyl-[acyl-carrier protein]  (cytosol)
   Genes: WP_089730488.1 or WP_089730633.1

27. Enoyl-[acyl-carrier-protein] reductase (NADH) (n-C16:0) (EAR160x), EC 1.3.1.9
   H+ + NADH + Trans-Hexadec-2-enoyl-[acyl-carrier protein] -> NAD+ + Palmitoyl-ACP (n-C16:0ACP)  (cytosol)
   Genes: WP_089726846.1

28. 3-oxoacyl-[acyl-carrier-protein] synthase (n-C18:0) (3OAS180), EC 2.3.1.41
   H+ + Malonyl-[acyl-carrier protein] + Palmitoyl-ACP (n-C16:0ACP) -> 3-Oxooctadecanoyl-[acyl-carrier protein] + Acyl carrier protein + CO2  (cytosol)
   Genes: WP_089724751.1 or WP_089726908.1 or WP_089728669.1 or WP_089728843.1 or WP_089730489.1

29. 3-oxoacyl-[acyl-carrier-protein] reductase (n-C18:0) (3OAR180), EC 1.1.1.100
   3-Oxooctadecanoyl-[acyl-carrier protein] + H+ + NADPH <-> (R)-3-Hydroxyoctadecanoyl-[acyl-carrier protein] + NADP+  (cytosol)
   Genes: WP_089724887.1 or WP_089725697.1 or WP_089728846.1 or WP_089728913.1 or WP_089730352.1

30. 3-hydroxyacyl-[acyl-carrier-protein] dehydratase (n-C18:0) (3HAD180), EC 4.2.1.61
   (R)-3-Hydroxyoctadecanoyl-[acyl-carrier protein] -> H2O + Trans-octadec-2-enoyl-[acyl-carrier protein]  (cytosol)
   Genes: WP_089730488.1 or WP_089730633.1

31. Enoyl-[acyl-carrier-protein] reductase (NADH) (n-C18:0) (EAR180x), EC 1.3.1.9
   H+ + NADH + Trans-octadec-2-enoyl-[acyl-carrier protein] -> NAD+ + Octadecanoyl-ACP (n-C18:0ACP)  (cytosol)
   Genes: WP_089726846.1

32. Acyl-[acyl-carrier-protein] synthetase (n-C14:0) (AACPS1), EC 6.2.1.20
   Acyl carrier protein + ATP + Tetradecanoate (n-C14:0) -> AMP + Myristoyl-ACP (n-C14:0ACP) + Diphosphate  (cytosol)
   Genes: WP_089730343.1

33. Fatty-acyl-ACP hydrolase (FA140ACPHi), EC 3.1.2.14
   H2O + Myristoyl-ACP (n-C14:0ACP) -> Acyl carrier protein + H+ + Tetradecanoate (n-C14:0)  (cytosol)
   Genes: WP_089725999.1

34. Acyl-[acyl-carrier-protein] synthetase  (n-C14:1) (AACPS2), EC 6.2.1.20
   Acyl carrier protein + ATP + Tetradecenoate (n-C14:1) -> AMP + Diphosphate + Cis-tetradec-7-enoyl-[acyl-carrier protein] (n-C14:1)  (cytosol)
   Genes: WP_089730343.1

35. 3-oxoacyl-[acyl-carrier-protein] synthase (n-C16:1) (3OAS161), EC 2.3.1.41
   H+ + Malonyl-[acyl-carrier protein] + Cis-tetradec-7-enoyl-[acyl-carrier protein] (n-C14:1) -> 3-oxo-cis-palm-9-eoyl-[acyl-carrier protein] + Acyl carrier protein + CO2  (cytosol)
   Genes: WP_089724751.1 or WP_089726908.1 or WP_089728669.1 or WP_089730489.1

36. 3-oxoacyl-[acyl-carrier-protein] reductase (n-C16:1) (3OAR161), EC 1.1.1.100
   3-oxo-cis-palm-9-eoyl-[acyl-carrier protein] + H+ + NADPH -> (R)-3-hydroxy-cis-palm-9-eoyl-[acyl-carrier protein] + NADP+  (cytosol)
   Genes: WP_089724887.1 or WP_089725697.1 or WP_089728846.1 or WP_089728913.1 or WP_089730352.1

37. 3-hydroxyacyl-[acyl-carrier-protein] dehydratase (n-C16:1) (3HAD161), EC 4.2.1.61
   (R)-3-hydroxy-cis-palm-9-eoyl-[acyl-carrier protein] -> H2O + Trans-3-cis-9-palmitoleoyl-[acyl-carrier protein]  (cytosol)
   Genes: WP_089730488.1 or WP_089730633.1

38. Enoyl-[acyl-carrier-protein] reductase (NADH) (n-C16:1) (EAR161x), EC 1.3.1.9
   H+ + NADH + Trans-3-cis-9-palmitoleoyl-[acyl-carrier protein] -> Cis-hexadec-9-enoyl-[acyl-carrier protein] (n-C16:1) + NAD+  (cytosol)
   Genes: WP_089726846.1

39. 3-oxoacyl-[acyl-carrier-protein] synthase (n-C18:1) (3OAS181), EC 2.3.1.179
   H+ + Cis-hexadec-9-enoyl-[acyl-carrier protein] (n-C16:1) + Malonyl-[acyl-carrier protein] -> 3-oxo-cis-vacc-11-enoyl-[acyl-carrier protein] + Acyl carrier protein + CO2  (cytosol)
   Genes: WP_089724751.1 or WP_089726908.1 or WP_089728669.1 or WP_089728843.1 or WP_089730489.1

40. 3-oxoacyl-[acyl-carrier-protein] reductase (n-C18:1) (3OAR181), EC 1.1.1.100
   3-oxo-cis-vacc-11-enoyl-[acyl-carrier protein] + H+ + NADPH -> (R)-3-hydroxy-cis-vacc-11-enoyl-[acyl-carrier protein] + NADP+  (cytosol)
   Genes: WP_089724887.1 or WP_089725697.1 or WP_089728846.1 or WP_089728913.1 or WP_089730352.1

41. 3-hydroxyacyl-[acyl-carrier-protein] dehydratase (n-C18:1) (3HAD181), EC 4.2.1.61
   (R)-3-hydroxy-cis-vacc-11-enoyl-[acyl-carrier protein] -> H2O + Trans-3-cis-11-vacceoyl-[acyl-carrier protein]  (cytosol)
   Genes: WP_089730488.1 or WP_089730633.1

42. Enoyl-[acyl-carrier-protein] reductase (NADH) (n-C18:1) (EAR181x), EC 1.3.1.9
   H+ + NADH + Trans-3-cis-11-vacceoyl-[acyl-carrier protein] -> NAD+ + Cis-octadec-11-enoyl-[acyl-carrier protein] (n-C18:1)  (cytosol)
   Genes: WP_089726846.1

43. Acyl-[acyl-carrier-protein] synthetase  (n-C16:0) (AACPS3), EC 6.2.1.20
   Acyl carrier protein + ATP + Hexadecanoate (n-C16:0) -> AMP + Palmitoyl-ACP (n-C16:0ACP) + Diphosphate  (cytosol)
   Genes: WP_089730343.1

44. Fatty-acyl-ACP hydrolase (FA160ACPHi), EC 3.1.2.14
   H2O + Palmitoyl-ACP (n-C16:0ACP) -> Acyl carrier protein + H+ + Hexadecanoate (n-C16:0)  (cytosol)
   Genes: WP_089725999.1

45. Acyl-[acyl-carrier-protein] synthetase  (n-C16:1) (AACPS4)
   Acyl carrier protein + ATP + Hexadecenoate (n-C16:1) -> AMP + Cis-hexadec-9-enoyl-[acyl-carrier protein] (n-C16:1) + Diphosphate  (cytosol)
   Genes: WP_089730343.1

46. Fatty-acyl-ACP hydrolase (FA161ACPHi), EC 3.1.2.14
   H2O + Cis-hexadec-9-enoyl-[acyl-carrier protein] (n-C16:1) -> Acyl carrier protein + H+ + Hexadecenoate (n-C16:1)  (cytosol)
   Genes: WP_089725999.1

47. Acyl-[acyl-carrier-protein] synthetase  (n-C18:1) (AACPS5)
   Acyl carrier protein + ATP + Octadecenoate (n-C18:1) -> AMP + Cis-octadec-11-enoyl-[acyl-carrier protein] (n-C18:1) + Diphosphate  (cytosol)
   Genes: WP_089730343.1

48. Acyl-[acyl-carrier-protein] synthetase  (n-C18:0) (AACPS6), EC 6.2.1.20
   Acyl carrier protein + ATP + Octadecanoate (n-C18:0) -> AMP + Octadecanoyl-ACP (n-C18:0ACP) + Diphosphate  (cytosol)
   Genes: WP_089730343.1

49. Acyl-[acyl-carrier-protein] synthetase  (n-C12:0) (AACPS7), EC 6.2.1.
   Acyl carrier protein + ATP + Dodecanoate (n-C12:0) -> AMP + Dodecanoyl-ACP (n-C12:0ACP) + Diphosphate  (cytosol)
   Genes: WP_089730343.1

50. Fatty-acyl-ACP hydrolase (FA120ACPHi), EC 3.1.2.21
   Dodecanoyl-ACP (n-C12:0ACP) + H2O -> Acyl carrier protein + Dodecanoate (n-C12:0) + H+  (cytosol)
   Genes: WP_089725999.1

51. Acyl-[acyl-carrier-protein] synthetase  (n-C10:0) (AACPS8), EC 6.2.1.20
   Acyl carrier protein + ATP + Decanoate (n-C10:0) -> AMP + Decanoyl-ACP (n-C10:0ACP) + Diphosphate  (cytosol)
   Genes: WP_089730343.1

52. Fatty-acyl-ACP hydrolase (FA100ACPHi), EC 3.1.2.21
   Decanoyl-ACP (n-C10:0ACP) + H2O -> Acyl carrier protein + Decanoate (n-C10:0) + H+  (cytosol)
   Genes: WP_089725999.1

53. Acyl-[acyl-carrier-protein] synthetase  (n-C8:0) (AACPS9), EC 6.2.1.
   Acyl carrier protein + ATP + Octanoate (n-C8:0) -> AMP + Octanoyl-ACP (n-C8:0ACP) + Diphosphate  (cytosol)
   Genes: WP_089730343.1

54. Fatty-acyl-ACP hydrolase (FA80ACPHi), EC 3.1.2.21
   H2O + Octanoyl-ACP (n-C8:0ACP) -> Acyl carrier protein + H+ + Octanoate (n-C8:0)  (cytosol)
   Genes: WP_089725999.1

55. Fatty-acyl-ACP hydrolase (FA141ACPHi), EC 3.1.2.14
   H2O + Cis-tetradec-7-enoyl-[acyl-carrier protein] (n-C14:1) -> Acyl carrier protein + H+ + Tetradecenoate (n-C14:1)  (cytosol)
   Genes: WP_089725999.1

56. Trans-2-decenoyl-ACP isomerase (T2DECAI)
   Trans-Dec-2-enoyl-[acyl-carrier protein] <-> Cis-dec-3-enoyl-[acyl-carrier protein] (n-C10:1)  (cytosol)
   Genes: WP_089730488.1

57. 3-oxoacyl-[acyl-carrier-protein] synthase (n-C12:1) (3OAS121), EC 2.3.1.41
   Cis-dec-3-enoyl-[acyl-carrier protein] (n-C10:1) + H+ + Malonyl-[acyl-carrier protein] -> 3-oxo-cis-dodec-5-enoyl-[acyl-carrier protein] + Acyl carrier protein + CO2  (cytosol)
   Genes: WP_089724751.1 or WP_089726908.1 or WP_089728669.1 or WP_089730489.1

58. 3-oxoacyl-[acyl-carrier-protein] reductase (n-C12:1) (3OAR121), EC 1.1.1.100
   3-oxo-cis-dodec-5-enoyl-[acyl-carrier protein] + H+ + NADPH -> (R)-3-hydroxy-cis-dodec-5-enoyl-[acyl-carrier protein] + NADP+  (cytosol)
   Genes: WP_089724887.1 or WP_089725697.1 or WP_089728846.1 or WP_089728913.1 or WP_089730352.1

59. 3-hydroxyacyl-[acyl-carrier-protein] dehydratase (n-C12:1) (3HAD121), EC 4.2.1.61
   (R)-3-hydroxy-cis-dodec-5-enoyl-[acyl-carrier protein] -> H2O + Trans-3-cis-5-dodecenoyl-[acyl-carrier protein]  (cytosol)
   Genes: WP_089730488.1 or WP_089730633.1

60. Enoyl-[acyl-carrier-protein] reductase (NADH) (n-C12:1) (EAR121x), EC 1.3.1.9
   H+ + NADH + Trans-3-cis-5-dodecenoyl-[acyl-carrier protein] -> Cis-dodec-5-enoyl-[acyl-carrier protein] (n-C12:1) + NAD+  (cytosol)
   Genes: WP_089726846.1

61. 3-oxoacyl-[acyl-carrier-protein] synthase (n-C14:1) (3OAS141), EC 2.3.1.41
   Cis-dodec-5-enoyl-[acyl-carrier protein] (n-C12:1) + H+ + Malonyl-[acyl-carrier protein] -> 3-oxo-cis-myristol-7-eoyl-[acyl-carrier protein] + Acyl carrier protein + CO2  (cytosol)
   Genes: WP_089724751.1 or WP_089726908.1 or WP_089728669.1 or WP_089730489.1

62. 3-oxoacyl-[acyl-carrier-protein] reductase (n-C14:1) (3OAR141), EC 1.1.1.100
   3-oxo-cis-myristol-7-eoyl-[acyl-carrier protein] + H+ + NADPH -> (R)-3-hydroxy-cis-myristol-7-eoyl-[acyl-carrier protein] + NADP+  (cytosol)
   Genes: WP_089724887.1 or WP_089725697.1 or WP_089728846.1 or WP_089728913.1 or WP_089730352.1

63. 3-hydroxyacyl-[acyl-carrier-protein] dehydratase (n-C14:1) (3HAD141), EC 4.2.1.61
   (R)-3-hydroxy-cis-myristol-7-eoyl-[acyl-carrier protein] -> H2O + Trans-3-cis-7-myristoleoyl-[acyl-carrier protein]  (cytosol)
   Genes: WP_089730488.1 or WP_089730633.1

64. Enoyl-[acyl-carrier-protein] reductase (NADH) (n-C14:1) (EAR141x), EC 1.3.1.9
   H+ + NADH + Trans-3-cis-7-myristoleoyl-[acyl-carrier protein] -> NAD+ + Cis-tetradec-7-enoyl-[acyl-carrier protein] (n-C14:1)  (cytosol)
   Genes: WP_089726846.1

65. D-alanine-D-alanine ligase (reversible) (ALAALAr), EC 6.3.2.4
   2 D-Alanine + ATP <-> ADP + D-Alanyl-D-alanine + H+ + Phosphate  (cytosol)
   Genes: WP_089724803.1

66. UDP-N-acetylmuramoyl-L-alanyl-D-glutamyl-meso-2,6-diaminopimeloyl-D-alanyl-D-alanine synthetase (UGMDDS), EC 6.3.2.10
   D-Alanyl-D-alanine + ATP + UDP-N-acetylmuramoyl-L-alanyl-D-gamma-glutamyl-meso-2,6-diaminopimelate -> ADP + H+ + Phosphate + UDP-N-acetylmuramoyl-L-alanyl-D-glutamyl-meso-2,6-diaminopimeloyl-D-alanyl-D-alanine  (cytosol)
   Genes: WP_089724793.1

67. Phospho-N-acetylmuramoyl-pentapeptide-transferase (meso-2,6-diaminopimelate) (PAPPT3), EC 2.7.8.13
   Undecaprenyl phosphate + UDP-N-acetylmuramoyl-L-alanyl-D-glutamyl-meso-2,6-diaminopimeloyl-D-alanyl-D-alanine -> Undecaprenyl-diphospho-N-acetylmuramoyl-L-alanyl-D-glutamyl-meso-2,6-diaminopimeloyl-D-alanyl-D-alanine + UMP  (cytosol)
   Genes: WP_089724794.1

68. UDP-N-acetylglucosamine-N-acetylmuramyl-(pentapeptide)pyrophosphoryl-undecaprenol N-acetylglucosamine transferase (UAGPT3), EC 2.4.1.227
   UDP-N-acetyl-D-glucosamine + Undecaprenyl-diphospho-N-acetylmuramoyl-L-alanyl-D-glutamyl-meso-2,6-diaminopimeloyl-D-alanyl-D-alanine -> H+ + Undecaprenyl-diphospho-N-acetylmuramoyl-(N-acetylglucosamine)-L-ala-D-glu-meso-2,6-diaminopimeloyl-D-ala-D-ala + UDP  (cytosol)
   Genes: WP_089724799.1

69. Fatty-acid-CoA ligase (decanoate transport via vectoral Co-A coupling) (FACOAL100t2pp)
   ATP [cytosol] + CoA [cytosol] + Decanoate (n-C10:0) [periplasm] + H+ [periplasm] -> AMP [cytosol] + Decanoyl-CoA (n-C10:0CoA) [cytosol] + H+ [cytosol] + Diphosphate [cytosol]
   Genes: WP_089724748.1 or WP_089724770.1 or WP_089725069.1

70. Fatty-acid-CoA thioesterase (decanoate) (FACOAE100), EC 3.1.2.2
   Decanoyl-CoA (n-C10:0CoA) + H2O -> CoA + Decanoate (n-C10:0) + H+  (cytosol)
   Genes: WP_089726874.1

71. Fatty-acid-CoA ligase (dodecanoate transport via vectoral Co-A coupling) (FACOAL120t2pp)
   ATP [cytosol] + CoA [cytosol] + Dodecanoate (n-C12:0) [periplasm] + H+ [periplasm] -> AMP [cytosol] + Dodecanoyl-CoA (n-C12:0CoA) [cytosol] + H+ [cytosol] + Diphosphate [cytosol]
   Genes: WP_089724748.1 or WP_089724770.1 or WP_089725069.1

72. Fatty-acid-CoA thioesterase (dodecanoate) (FACOAE120), EC 3.1.2.2
   Dodecanoyl-CoA (n-C12:0CoA) + H2O -> CoA + Dodecanoate (n-C12:0) + H+  (cytosol)
   Genes: WP_089726874.1

73. Fatty-acid-CoA ligase (tetradecanoate transport via vectoral Co-A coupling) (FACOAL140t2pp)
   ATP [cytosol] + CoA [cytosol] + H+ [periplasm] + Tetradecanoate (n-C14:0) [periplasm] -> AMP [cytosol] + H+ [cytosol] + Diphosphate [cytosol] + Tetradecanoyl-CoA (n-C14:0CoA) [cytosol]
   Genes: WP_089724748.1 or WP_089724770.1 or WP_089725069.1

74. Fatty-acid-CoA thioesterase (tetradecanoate) (FACOAE140), EC 3.1.2.2
   H2O + Tetradecanoyl-CoA (n-C14:0CoA) -> CoA + H+ + Tetradecanoate (n-C14:0)  (cytosol)
   Genes: WP_089726874.1 or WP_089727450.1

75. Fatty-acid-CoA ligase (tetradecenoate transport via vectoral Co-A coupling) (FACOAL141t2pp)
   ATP [cytosol] + CoA [cytosol] + H+ [periplasm] + Tetradecenoate (n-C14:1) [periplasm] -> AMP [cytosol] + H+ [cytosol] + Diphosphate [cytosol] + Tetradecenoyl-CoA (n-C14:1CoA) [cytosol]
   Genes: WP_089725069.1

76. Fatty-acid-CoA thioesterase (tetradecenoate) (FACOAE141)
   H2O + Tetradecenoyl-CoA (n-C14:1CoA) -> CoA + H+ + Tetradecenoate (n-C14:1)  (cytosol)
   Genes: WP_089726874.1

77. Fatty-acid-CoA ligase (hexadecanoate transport via vectoral Co-A coupling) (FACOAL160t2pp)
   ATP [cytosol] + CoA [cytosol] + H+ [periplasm] + Hexadecanoate (n-C16:0) [periplasm] -> AMP [cytosol] + H+ [cytosol] + Palmitoyl-CoA (n-C16:0CoA) [cytosol] + Diphosphate [cytosol]
   Genes: WP_089724748.1 or WP_089724770.1 or WP_089725069.1

78. Fatty-acid-CoA thioesterase (hexadecanoate) (FACOAE160), EC 3.1.2.22
   H2O + Palmitoyl-CoA (n-C16:0CoA) -> CoA + H+ + Hexadecanoate (n-C16:0)  (cytosol)
   Genes: WP_089726874.1 or WP_089727450.1

79. Fatty-acid-CoA ligase (hexadecenoate transport via vectoral Co-A coupling) (FACOAL161t2pp)
   ATP [cytosol] + CoA [cytosol] + H+ [periplasm] + Hexadecenoate (n-C16:1) [periplasm] -> AMP [cytosol] + H+ [cytosol] + Hexadecenoyl-CoA (n-C16:1CoA) [cytosol] + Diphosphate [cytosol]
   Genes: WP_089725069.1

80. Fatty-acid-CoA thioesterase (hexadecenoate) (FACOAE161)
   H2O + Hexadecenoyl-CoA (n-C16:1CoA) -> CoA + H+ + Hexadecenoate (n-C16:1)  (cytosol)
   Genes: WP_089726874.1 or WP_089727450.1

81. Fatty-acid-CoA ligase (octadecanoate transport via vectoral Co-A coupling) (FACOAL180t2pp)
   ATP [cytosol] + CoA [cytosol] + H+ [periplasm] + Octadecanoate (n-C18:0) [periplasm] -> AMP [cytosol] + H+ [cytosol] + Diphosphate [cytosol] + Stearoyl-CoA (n-C18:0CoA) [cytosol]
   Genes: WP_089725069.1

82. Fatty-acid-CoA thioesterase (octadecanoate) (FACOAE180), EC 3.1.2.2
   H2O + Stearoyl-CoA (n-C18:0CoA) -> CoA + H+ + Octadecanoate (n-C18:0)  (cytosol)
   Genes: WP_089726874.1

83. Fatty-acid-CoA ligase (octadecenoate transport via vectoral Co-A coupling) (FACOAL181t2pp)
   ATP [cytosol] + CoA [cytosol] + H+ [periplasm] + Octadecenoate (n-C18:1) [periplasm] -> AMP [cytosol] + H+ [cytosol] + Octadecenoyl-CoA (n-C18:1CoA) [cytosol] + Diphosphate [cytosol]
   Genes: WP_089725069.1

84. Fatty-acid-CoA thioesterase (octadecenoate) (FACOAE181)
   H2O + Octadecenoyl-CoA (n-C18:1CoA) -> CoA + H+ + Octadecenoate (n-C18:1)  (cytosol)
   Genes: WP_089726874.1

85. Fatty-acid-CoA ligase (hexanoate transport via vectoral Co-A coupling) (FACOAL60t2pp)
   ATP [cytosol] + CoA [cytosol] + H+ [periplasm] + Hexanoate (n-C6:0) [periplasm] -> AMP [cytosol] + H+ [cytosol] + Hexanoyl-CoA (n-C6:0CoA) [cytosol] + Diphosphate [cytosol]
   Genes: WP_089724748.1 or WP_089724770.1 or WP_089725069.1

86. Fatty-acid-CoA thioesterase (hexanoate) (FACOAE60)
   H2O + Hexanoyl-CoA (n-C6:0CoA) -> CoA + H+ + Hexanoate (n-C6:0)  (cytosol)
   Genes: WP_089726874.1

87. Fatty-acid-CoA ligase (octanoate transport via vectoral Co-A coupling) (FACOAL80t2pp)
   ATP [cytosol] + CoA [cytosol] + H+ [periplasm] + Octanoate (n-C8:0) [periplasm] -> AMP [cytosol] + H+ [cytosol] + Octanoyl-CoA (n-C8:0CoA) [cytosol] + Diphosphate [cytosol]
   Genes: WP_089724748.1 or WP_089724770.1 or WP_089725069.1

88. Fatty-acid-CoA thioesterase (octanoate) (FACOAE80)
   H2O + Octanoyl-CoA (n-C8:0CoA) -> CoA + H+ + Octanoate (n-C8:0)  (cytosol)
   Genes: WP_089726874.1

89. Glucosamine-1-phosphate N-acetyltransferase (G1PACT), EC 2.3.1.157
   Acetyl-CoA + D-Glucosamine 1-phosphate -> N-Acetyl-D-glucosamine 1-phosphate + CoA + H+  (cytosol)
   Genes: WP_089727861.1

90. UDP-N-acetylglucosamine diphosphorylase (UAGDP), EC 2.7.7.23
   N-Acetyl-D-glucosamine 1-phosphate + H+ + UTP -> Diphosphate + UDP-N-acetyl-D-glucosamine  (cytosol)
   Genes: WP_089727861.1

91. UDP-N-acetylglucosamine 1-carboxyvinyltransferase (UAGCVT), EC 2.5.1.7
   Phosphoenolpyruvate + UDP-N-acetyl-D-glucosamine -> Phosphate + UDP-N-acetyl-3-O-(1-carboxyvinyl)-D-glucosamine  (cytosol)
   Genes: WP_089728138.1

92. UDP-N-acetylenolpyruvoylglucosamine reductase (UAPGR), EC 1.3.1.98
   H+ + NADPH + UDP-N-acetyl-3-O-(1-carboxyvinyl)-D-glucosamine -> NADP+ + UDP-N-acetylmuramate  (cytosol)
   Genes: WP_089728269.1

93. UDP-N-acetylmuramoyl-L-alanine synthetase (UAMAS), EC 6.3.2.8
   L-Alanine + ATP + UDP-N-acetylmuramate -> ADP + H+ + Phosphate + UDP-N-acetylmuramoyl-L-alanine  (cytosol)
   Genes: WP_089724801.1

94. UDP-N-acetylmuramoyl-L-alanyl-D-glutamate synthetase (UAMAGS), EC 6.3.2.9
   ATP + D-Glutamate + UDP-N-acetylmuramoyl-L-alanine -> ADP + H+ + Phosphate + UDP-N-acetylmuramoyl-L-alanyl-D-glutamate  (cytosol)
   Genes: WP_089724796.1

95. UDP-N-acetylmuramoyl-L-alanyl-D-glutamyl-meso-2,6-diaminopimelate synthetase (UAAGDS), EC 6.3.2.13
   Meso-2,6-Diaminoheptanedioate + ATP + UDP-N-acetylmuramoyl-L-alanyl-D-glutamate -> ADP + H+ + Phosphate + UDP-N-acetylmuramoyl-L-alanyl-D-gamma-glutamyl-meso-2,6-diaminopimelate  (cytosol)
   Genes: WP_089724791.1

96. Alpha-D-glucose cytidylyltransferase (G1PCTYT), EC 2.7.7.33
   CTP + D-Glucose 1-phosphate + H+ <-> Diphosphate + CDP-glucose  (cytosol)

97. CDP glucose 4 6 dehydratase (CDPGLC46DH), EC 4.2.1.45
   CDP-glucose -> H2O + CDP-4-dehydro-6-deoxy-D-glucose  (cytosol)

98. CDP 4 dehydro 6 deoxyglucose reductase (CDP4D6DGLCRx)
   H+ + NADH + CDP-4-dehydro-6-deoxy-D-glucose -> H2O + NAD+ + CDP-4-dehydro-3-6-dideoxy-D-glucose  (cytosol)

99. CDP abequose synthase (CDPABEQS)
   H+ + NADH + CDP-4-dehydro-3-6-dideoxy-D-glucose -> NAD+ + CDP-abequose  (cytosol)

100. Abequosyl transferase (UDCPAT)
   CDP-abequose + Undecaprenyl diphosphate galactose-rhamnose-mannose -> CDP + H+ + Undecaprenyl diphosphate galactose-rhamnose-mannose-abequose  (cytosol)

101. O-antigen Acetyl-Transferase (OACT)
   Acetyl-CoA + Undecaprenyl diphosphate galactose-rhamnose-mannose-abequose -> CoA + Undecaprenyl diphosphate galactose-rhamnose-mannose-abequose-acetyl  (cytosol)

102. Glucose-1-phosphate thymidylyltransferase (G1PTT), EC 2.7.7.24
   DTTP + D-Glucose 1-phosphate + H+ -> DTDPglucose + Diphosphate  (cytosol)
   Genes: WP_089728564.1

103. DTDPglucose 4,6-dehydratase (TDPGDH), EC 4.2.1.46
   DTDPglucose -> DTDP-4-dehydro-6-deoxy-D-glucose + H2O  (cytosol)
   Genes: WP_089724521.1 or WP_089728566.1 or WP_089730273.1

104. DTDP-4-dehydrorhamnose 3,5-epimerase (TDPDRE), EC 5.1.3.13
   DTDP-4-dehydro-6-deoxy-D-glucose -> DTDP-4-dehydro-6-deoxy-L-mannose  (cytosol)

105. DTDP-4-dehydrorhamnose reductase (TDPDRR), EC 1.1.1.133
   DTDP-4-dehydro-6-deoxy-L-mannose + H+ + NADPH -> DTDP-L-rhamnose + NADP+  (cytosol)

106. Rhamnosyl transferase (UDCPRT)
   DTDP-L-rhamnose + Undecaprenyl diphosphate galactose -> DTDP + H+ + Undecaprenyl diphosphate galactose-rhamnose  (cytosol)

107. Mannosyl transferase (UDCPMT)
   GDP-D-mannose + Undecaprenyl diphosphate galactose-rhamnose -> GDP + H+ + Undecaprenyl diphosphate galactose-rhamnose-mannose  (cytosol)

108. UTP-glucose-1-phosphate uridylyltransferase (irreversible) (GALUi), EC 2.7.7.9
   D-Glucose 1-phosphate + H+ + UTP -> Diphosphate + UDPglucose  (cytosol)
   Genes: WP_089725476.1

109. UDPglucose 6-dehydrogenase (UDPGD), EC 1.1.1.22
   H2O + 2 NAD+ + UDPglucose -> 3 H+ + 2 NADH + UDP-D-glucuronate  (cytosol)
   Genes: WP_089725714.1 or WP_089728556.1

110. Glutamine-fructose-6-phosphate transaminase (GF6PTA), EC 2.6.1.16
   D-Fructose 6-phosphate + L-Glutamine -> D-Glucosamine 6-phosphate + L-Glutamate  (cytosol)
   Genes: WP_089724561.1 or WP_089727859.1

111. Phosphoglucosamine mutase (PGAMT), EC 5.4.2.10
   D-Glucosamine 1-phosphate <-> D-Glucosamine 6-phosphate  (cytosol)
   Genes: WP_089729447.1

112. Glutamate racemase (GLUR), EC 5.1.1.3
   D-Glutamate <-> L-Glutamate  (cytosol)
   Genes: WP_089724646.1

113. Myo-inositol 1-phosphatase (MI1PP), EC 3.1.3.25
   H2O + 1D-myo-Inositol 1-phosphate -> Myo-Inositol + Phosphate  (cytosol)
   Genes: WP_089725379.1

114. Undecaprenyl-diphosphatase (UDCPDP)
   H2O + Undecaprenyl diphosphate -> H+ + Phosphate + Undecaprenyl phosphate  (cytosol)
   Genes: WP_089727360.1 or WP_089729001.1

115. Undecaprenol-phosphate galactosephosphotransferase (UDCPGT)
   2 H+ + Undecaprenyl phosphate + UDPgalactose -> UMP + Undecaprenyl diphosphate galactose  (cytosol)

116. Undecaprenyl phosphate 4-amino-4-deoxy L-arabinose synthase (UPLA4NT)
   Undecaprenyl phosphate + Uridine 5''-diphospho-{beta}-4-deoxy-4-amino-L-arabinose -> Undecaprenyl phosphate-4-amino-4-deoxy-L-arabinose + UDP  (cytosol)
   Genes: WP_089726123.1

117. GDP-mannose phyrophosphatase (GDPMNP), EC 3.6.1.21
   GDP-D-mannose + H2O -> GMP + 2 H+ + D-Mannose 1-phosphate  (cytosol)

118. Mannose-1-phosphate guanylyltransferase (GDP) (MAN1PT2), EC 2.7.7.22
   GDP + H+ + D-Mannose 1-phosphate -> GDP-D-mannose + Phosphate  (cytosol)
   Genes: WP_089724325.1 or WP_089724528.1 or WP_089726735.1

Genes: WP_089730488.1, WP_089730633.1, WP_089724887.1, WP_089725697.1, WP_089728846.1, WP_089728913.1, WP_089730352.1, WP_089724751.1, WP_089726908.1, WP_089728669.1, WP_089728843.1, WP_089730489.1, WP_089730343.1, WP_089724803.1, WP_089726846.1, WP_089725999.1, WP_089726874.1, WP_089727450.1, WP_089724748.1, WP_089724770.1, WP_089725069.1, WP_089727861.1, WP_089728564.1, WP_089725476.1, WP_089724561.1, WP_089727859.1, WP_089724646.1, WP_089724325.1, WP_089724528.1, WP_089726735.1, WP_089725379.1, WP_089724794.1, WP_089729447.1, WP_089724521.1, WP_089728566.1, WP_089730273.1, WP_089724791.1, WP_089728138.1, WP_089724799.1, WP_089724796.1, WP_089724801.1, WP_089728269.1, WP_089727360.1, WP_089729001.1, WP_089725714.1, WP_089728556.1, WP_089724793.1, WP_089726123.1